# mRNA surveillance pathway - Colletotrichum destructivum
KEGG pathway cdet03015
Organism: Colletotrichum destructivum (Eukaryotes > Fungi > Ascomycetes > Sordariomycetes)
The steps and any description are KEGG's general ones. This genome's genes are matched to them by orthology.
Class: Genetic Information Processing > Translation

The mRNA surveillance pathway is a quality control mechanism that detects and degrades abnormal mRNAs. These pathways include nonsense-mediated mRNA decay (NMD), nonstop mRNA decay (NSD), and no-go decay (NGD). NMD is a mechanism that eliminates mRNAs containing premature translation-termination codons (PTCs). In vertebrates, PTCs trigger efficient NMD when located upstream of an exon junction complex (EJC). Upf3, together with Upf1 and Upf2, may signal the presence of the PTC to the 5'end of the transcript, resulting in decapping and rapid exonucleolytic digestion of the mRNA. In the NSD pathway, which targets mRNAs lacking termination codons, the ribosome is believed to translate through the 3' untranslated region and stall at the end of the poly(A) tail. NSD involves an eRF3-like protein, Ski7p, which is hypothesized to bind the empty A site of the ribosome and recruit the exosome to degrade the mRNA from the 3' end. NGD targets mRNAs with stalls in translation elongation for endonucleolytic cleavage in a process involving the Dom34 and Hbs1 proteins.

Interactions and regulation (reference wiring, genes placed by orthology):
- CDEST_04764 binds CDEST_00499 and CDEST_13802.
- CDEST_10830 binds CDEST_06424.
- The complex of CDEST_05769 + CDEST_06994 + CDEST_10448 + CDEST_12310 + CDEST_12550 binds the complex of CDEST_01008 + CDEST_00782 + CDEST_13894 + CDEST_00967/CDEST_12169 + CDEST_12466.
- CDEST_03179 binds CDEST_04563.
- CDEST_09880 binds the complex of CDEST_02630 + CDEST_03521.
- CDEST_13870 binds CDEST_11135.
- CDEST_00590 binds the complex of CDEST_13802 + CDEST_05098 + CDEST_06900.
- The complex of CDEST_13802 + CDEST_05098 + CDEST_06900 binds CDEST_11280.
- CDEST_11280 binds CDEST_11135.
- CDEST_08886 binds CDEST_00023.

Genes:
- CDEST_08828 (87945331): mRNA (guanine-N7-)-methyltransferase [K00565; EC 2.1.1.56]
- CDEST_00590 (87937093): peptide chain release factor subunit 1 [K03265]
- CDEST_11280 (87947780): peptide chain release factor subunit 3 [K03267]
- CDEST_01045 (87937548): serine/threonine-protein phosphatase 2A regulatory subunit A [K03456]
- CDEST_10126 (87946628): serine/threonine-protein phosphatase 2A regulatory subunit B [K04354]
- CDEST_05364 (87941867): serine/threonine-protein phosphatase 2A catalytic subunit [K04382; EC 3.1.3.16]
- CDEST_09880 (87946382): symplekin [K06100]
- CDEST_00967 (87937470): serine/threonine-protein phosphatase PP1 catalytic subunit [K06269; EC 3.1.3.16]
- CDEST_12169 (87948669): serine/threonine-protein phosphatase PP1 catalytic subunit [K06269; EC 3.1.3.16]
- CDEST_00023 (87936526): protein pelota [K06965]
- CDEST_04589 (87941092): serine/threonine-protein phosphatase 2A regulatory subunit B' [K11584]
- CDEST_08065 (87944568): ATP-dependent RNA helicase UAP56/SUB2 [K12812; EC 5.6.2.7]
- CDEST_12421 (87948921): RNA-binding protein 8A [K12876]
- CDEST_02303 (87938806): protein mago nashi [K12877]
- CDEST_02911 (87939414): THO complex subunit 4 [K12881]
- CDEST_06783 (87943286): THO complex subunit 4 [K12881]
- CDEST_04764 (87941267): nuclear cap-binding protein subunit 1 [K12882]
- CDEST_00499 (87937002): nuclear cap-binding protein subunit 2 [K12883]
- CDEST_04222 (87940725): ATP-dependent RNA helicase [K13025; EC 5.6.2.7]
- CDEST_11135 (87947635): polyadenylate-binding protein [K13126]
- CDEST_03356 (87939859): serine/arginine repetitive matrix protein 1 [K13171]
- CDEST_03179 (87939682): nuclear RNA export factor [K14284]
- CDEST_04563 (87941066): NTF2-related export protein 1/2 [K14285]
- CDEST_03190 (87939693): partner of Y14 and mago [K14294]
- CDEST_01234 (87937737): histone deacetylase complex subunit SAP18 [K14324]
- CDEST_07653 (87944156): RNA-binding protein with serine-rich domain 1 [K14325]
- CDEST_13802 (87950302): regulator of nonsense transcripts 1 [K14326; EC 5.6.2.5, 5.6.2.3]
- CDEST_05098 (87941601): regulator of nonsense transcripts 2 [K14327]
- CDEST_06900 (87943403): regulator of nonsense transcripts 3 [K14328]
- CDEST_00814 (87937317): poly(A) polymerase [K14376; EC 2.7.7.19]
- CDEST_13777 (87950277): polyadenylate-binding protein 2 [K14396]
- CDEST_00726 (87937229): cleavage and polyadenylation specificity factor subunit 5 [K14397]
- CDEST_10830 (87947330): polyribonucleotide 5'-hydroxyl-kinase [K14399; EC 2.7.1.78]
- CDEST_06424 (87942927): pre-mRNA cleavage complex 2 protein Pcf11 [K14400]
- CDEST_12310 (87948810): cleavage and polyadenylation specificity factor subunit 1 [K14401]
- CDEST_10448 (87946950): cleavage and polyadenylation specificity factor subunit 2 [K14402]
- CDEST_06994 (87943497): cleavage and polyadenylation specificity factor subunit 3 [K14403; EC 3.1.27.-]
- CDEST_12550 (87949050): cleavage and polyadenylation specificity factor subunit 4 [K14404]
- CDEST_05769 (87942272): pre-mRNA 3'-end-processing factor FIP1 [K14405]
- CDEST_02630 (87939133): cleavage stimulation factor subunit 2 [K14407]
- CDEST_03521 (87940024): cleavage stimulation factor subunit 3 [K14408]
- CDEST_13870 (87950370): RNA-binding protein Musashi [K14411]
- CDEST_08886 (87945389): elongation factor 1 alpha-like protein [K14416]
- CDEST_00782 (87937285): COMPASS component SWD2 [K14962]
- CDEST_13894 (87950394): protein MPE1 [K15541]
- CDEST_01008 (87937511): polyadenylation factor subunit 2 [K15542]
- CDEST_12466 (87948966): RNA polymerase II subunit A C-terminal domain phosphatase SSU72 [K15544; EC 3.1.3.16]
- CDEST_13612 (87950112): ATP-dependent RNA helicase DDX19/DBP5 [K18655; EC 5.6.2.7]
- CDEST_04701 (87941204): nucleoporin GLE1 [K18723]
